Rab36
Organism: Mus musculus (translated from human by orthology)
Evidence: text mining, prediction, high-throughput screens or automatic expansion of pathway diagrams; not curated as such by hand
Identifier: Q8CAM5
Protein name: Ras-related protein Rab-36

Text-mined or predicted regulation:
Znf263 (Zinc finger protein 263) regulates transcription of Rab36 [ENCODE-proximal, PAZAR, DoRothEA confidence D; PMID 19887448]
Transcription factors without a cited paper, each regulates transcription of Rab36: Atf3, Bcl3, Bdp1, Brf1, Brf2, Ep300, Ets1, Fosl1, Gata1, Gata2, Gtf2f1, Hdac2, Hmgn3, Irf1, Jun, Jund, Mafk, Max, Mxi1, Nelfe, Nfe2, Nr2c2, Nrf1, Rad21, Setdb1, Sirt6, Six5, Smc3, Sp1, Spi1, Srf, Trim28, Usf2, Xrcc4, Zbtb33, Zfp110, Zfp369 [ENCODE-proximal]; Cebpa, Ctcf, Esr1, Foxa1, Hnf4a [PAZAR, DoRothEA confidence D]; Egr1, Stat1 [ENCODE-proximal, PAZAR, DoRothEA confidence D]; Nr4a1, Thap1 [ReMap, DoRothEA confidence D]